A KEGG organism pathway
Organism: Hyalella azteca (Eukaryotes > Animals > other Arthropods > Crustaceans)
The steps and any description are KEGG's general ones. This genome's genes are matched to them by orthology.

## Reactions
Ammonia => L-Glutamine. ATP + L-Glutamate + Ammonia <=> ADP + Orthophosphate + L-Glutamine (R00253, EC 6.3.1.2). Catalysed by glutamine synthetase: 108679528, 108679530.
L-Glutamate <=> Ammonia. L-Glutamate + NAD+ + H2O <=> 2-Oxoglutarate + Ammonia + NADH + H+ (R00243, EC 1.4.1.3). Catalysed by glutamate dehydrogenase (NAD(P)+): Gdh (108672881).
L-Glutamate <=> Ammonia. L-Glutamate + NADP+ + H2O <=> 2-Oxoglutarate + Ammonia + NADPH + H+ (R00248, EC 1.4.1.3). Catalysed by glutamate dehydrogenase (NAD(P)+): Gdh.
L-Glutamine => L-Glutamate. 2 L-Glutamate + NAD+ <=> L-Glutamine + 2-Oxoglutarate + NADH + H+ (R00093, EC 1.4.1.14). Catalysed by glutamate synthase (NADH): 108678918.
CO2 => HCO3-. HCO3- + H+ <=> CO2 + H2O (R10092, EC 4.2.1.1). Catalysed by carbonic anhydrase: 108664503, 108673734, CAH1 (108676601), 108682470; carbonic anhydrase: CAHbeta (108664365); carbonic anhydrase 2: 108681742; carbonic anhydrase 4: 108664506, 108668693, 108675710, 108678456, 108679160, 108680646.

The pathway described above: Nitrogen metabolism - Hyalella azteca
KEGG pathway hazt00910
Class: Metabolism > Energy metabolism

The biological process of the nitrogen cycle is a complex interplay among different microorganisms catalyzing different reactions, where nitrogen is found in various oxidation states ranging from +5 in nitrate to -3 in ammonia. The core nitrogen cycle involves four reduction pathways and two oxidation pathways. Nitrogen fixation is the process of reducing atmospheric molecular nitrogen to ammonia, a biologically useful reduced form incorporated into amino acids and other vital compounds. The ability of fixing atmospheric nitrogen by the nitrogenase enzyme complex is present in restricted prokaryotes (diazotrophs). The other reduction pathways are assimilatory nitrate reduction and dissimilatory nitrate reduction both for conversion to ammonia, and denitrification. Denitrification is a respiration in which nitrate or nitrite is reduced as a terminal electron acceptor under low oxygen or anoxic conditions, producing gaseous nitrogen compounds (N2, NO and N2O) to the atmosphere. The two oxidation pathways are nitrification and anaerobic ammonium oxidation (anammox). Nitrification is the oxidation of ammonia (NH3) with oxygen into nitrite followed by the oxidation of nitrite into nitrate. The first step is performed by ammonia-oxidizing microorganisms (e.g., Nitrosomonas and Nitrosococcus) and the second step by nitrite-oxidizing microorganisms (e.g., Nitrobacter). Anammox is a biochemical process of oxidizing ammonium (NH4+) into dinitrogen gas (N2) using nitrite as an electron acceptor. It occurs in the anammoxosome, a membrane bound compartment inside the cytoplasm, of anammox bacteria (e.g., Planctomycetes).
